SRR22360824_bin.21 (ParkinsonLab/Chicken_microbiome): streptomycin biosynthesis
Organism: Candidatus Gallimonas gallistercoris
5 reactions and 5 genes.

1. alpha-D-Glucose 1-phosphate 1,6-phosphomutase, EC 5.4.2.2, 2.7.5.1
   Glucose-1-phosphate ⇌ D-glucose-6-phosphate  (cytosol)
   Genes: k141_71903_1805_2695

2. D-Ribose 1,5-phosphomutase, EC 5.4.2.2, 2.7.5.1
   Ribose 1-phosphate ⇌ ribose-5-phosphate  (cytosol)
   Genes: k141_157253_510_2474

3. alpha-D-Hexose 1-phosphate 1,6-phosphomutase, EC 5.4.2.2, 2.7.5.1
   alpha-D-Hexose 1-phosphate ⇌ alpha-D-Hexose 6-phosphate  (cytosol)
   Genes: k141_163402_2926_4263

4. alpha-D-glucose 1,6-phosphomutase, EC 5.4.2.2, 2.7.5.1
   Glucose-1-phosphate ⇌ beta-D-Glucose 6-phosphate  (cytosol)
   Genes: k141_40304_6482_5022

5. D-Ribose 1,5-phosphomutase, EC 5.4.2.2, 2.7.5.1
   Ribose 1-phosphate ⇌ alpha-D-Ribose 5-phosphate  (cytosol)
   Genes: k141_64666_3898_2972

Genes: k141_71903_1805_2695, k141_157253_510_2474, k141_163402_2926_4263, k141_40304_6482_5022, k141_64666_3898_2972